# Xylene degradation - Sulfuricaulis limicola
KEGG pathway slim00622
Organism: Sulfuricaulis limicola (Prokaryotes > Bacteria > other Gammaproteobacteria > Sulfuricaulis)
Projected from a reference pathway through KEGG orthologs, so not all of it need apply to this organism.
Class: Metabolism > Xenobiotics biodegradation and metabolism

## Reactions
- 4-Methylcatechol => 2-Hydroxy-5-methyl-cis,cis-muconic semialdehyde. 4-Methylcatechol + Oxygen <=> 2-Hydroxy-5-methyl-cis,cis-muconic semialdehyde (R05295, EC 1.13.11.2). Catalysed by catechol 2,3-dioxygenase: SCL_0224.
- 2,3-Dihydroxytoluene => 2-Hydroxy-6-keto-2,4-heptadienoate. 2,3-Dihydroxytoluene + Oxygen <=> 2-Hydroxy-6-keto-2,4-heptadienoate (R04089, EC 1.13.11.2). Catalysed by catechol 2,3-dioxygenase: SCL_0224.
